# Carbon fixation in photosynthetic organisms - Prosopis cineraria
KEGG pathway pcin00710
Organism: Prosopis cineraria (Eukaryotes > Plants > Eudicots > Pea family)
The steps and any description are KEGG's general ones. This genome's genes are matched to them by orthology.
Class: Metabolism > Energy metabolism

[Reductive pentose phosphate cycle (Calvin cycle) (module M00165, complete in this genome)]
1) CO2 + D-Ribulose 1,5-bisphosphate => 3-Phospho-D-glycerate. D-Ribulose 1,5-bisphosphate + CO2 + H2O <=> 2 3-Phospho-D-glycerate (R00024, EC 4.1.1.39). Catalysed by ribulose-bisphosphate carboxylase large chain: rbcL (55764249), 129298701, 129298702; ribulose-bisphosphate carboxylase small chain: 129293139, 129293357.
2) 3-Phospho-D-glycerate => 3-Phospho-D-glyceroyl phosphate. ATP + 3-Phospho-D-glycerate <=> ADP + 3-Phospho-D-glyceroyl phosphate (R01512, EC 2.7.2.3). Catalysed by phosphoglycerate kinase: 129306278, 129313701, 129313790, 129315197.
3) 3-Phospho-D-glyceroyl phosphate => D-Glyceraldehyde 3-phosphate. D-Glyceraldehyde 3-phosphate + Orthophosphate + NAD+ <=> 3-Phospho-D-glyceroyl phosphate + NADH + H+ (R01061, EC 1.2.1.12). Catalysed by glyceraldehyde 3-phosphate dehydrogenase (phosphorylating): 129306158, 129308572, 129309082, 129309781, 129314289, 129314875. Alternatively: D-Glyceraldehyde 3-phosphate + Orthophosphate + NADP+ <=> 3-Phospho-D-glyceroyl phosphate + NADPH + H+ (R01063, EC 1.2.1.13). Catalysed by glyceraldehyde-3-phosphate dehydrogenase (NADP+) (phosphorylating): 129300698, 129286859.
4) D-Glyceraldehyde 3-phosphate <=> Glycerone phosphate (R01015, EC 5.3.1.1). Catalysed by triosephosphate isomerase (TIM): 129293553, 129312353, 129300947.
5) D-Glyceraldehyde 3-phosphate + Glycerone phosphate => D-Fructose 1,6-bisphosphate. D-Fructose 1,6-bisphosphate <=> Glycerone phosphate + D-Glyceraldehyde 3-phosphate (R01068, EC 4.1.2.13). Catalysed by fructose-bisphosphate aldolase, class I: 129291105, 129297164, 129323144, 129311368, 129285323, 129300505, 129302923, 129317046.
6) D-Fructose 1,6-bisphosphate => D-Fructose 6-phosphate. D-Fructose 1,6-bisphosphate + H2O <=> D-Fructose 6-phosphate + Orthophosphate (R00762, EC 3.1.3.11). Catalysed by fructose-1,6-bisphosphatase I: 129305773, 129292925, 129306652, 129289488.
7) D-Fructose 6-phosphate + D-Glyceraldehyde 3-phosphate <=> D-Erythrose 4-phosphate + D-Xylulose 5-phosphate (R01067, EC 2.2.1.1). Catalysed by transketolase: 129291376, 129308672.
8) D-Erythrose 4-phosphate + Glycerone phosphate => Sedoheptulose 1,7-bisphosphate. Sedoheptulose 1,7-bisphosphate <=> Glycerone phosphate + D-Erythrose 4-phosphate (R01829, EC 4.1.2.13). Catalysed by fructose-bisphosphate aldolase, class I: 129291105, 129297164, 129323144, 129311368, 129285323, 129300505, 129302923, 129317046.
9) From the product of step 7: D-Erythrose 4-phosphate + D-Fructose 6-phosphate => Sedoheptulose 7-phosphate + D-Glyceraldehyde 3-phosphate. Sedoheptulose 7-phosphate + D-Glyceraldehyde 3-phosphate <=> D-Erythrose 4-phosphate + D-Fructose 6-phosphate (R08575, EC 2.2.1.2). Catalysed by transaldolase: 129309766, 129309908, 129298034, 129311819.
10) From the product of step 8: Sedoheptulose 1,7-bisphosphate => Sedoheptulose 7-phosphate. Sedoheptulose 1,7-bisphosphate + H2O <=> Sedoheptulose 7-phosphate + Orthophosphate (R01845, EC 3.1.3.37). Catalysed by sedoheptulose-bisphosphatase: 129294074.
11) Sedoheptulose 7-phosphate + D-Glyceraldehyde 3-phosphate <=> D-Ribose 5-phosphate + D-Xylulose 5-phosphate (R01641, EC 2.2.1.1). Catalysed by transketolase: 129291376, 129308672.
12) D-Ribose 5-phosphate <=> D-Ribulose 5-phosphate (R01056, EC 5.3.1.6). Catalysed by ribose 5-phosphate isomerase A: 129305115, 129305209, 129321600, 129296955, 129311547.
13) From the product of step 11: D-Xylulose 5-phosphate => D-Ribulose 5-phosphate. D-Ribulose 5-phosphate <=> D-Xylulose 5-phosphate (R01529, EC 5.1.3.1). Catalysed by ribulose-phosphate 3-epimerase: 129295717, 129309563.
14) D-Ribulose 5-phosphate => D-Ribulose 1,5-bisphosphate. ATP + D-Ribulose 5-phosphate <=> ADP + D-Ribulose 1,5-bisphosphate (R01523, EC 2.7.1.19). Catalysed by phosphoribulokinase: 129321664, 129298526, 129312040.

[C4-dicarboxylic acid cycle, NAD - malic enzyme type (module M00171, complete in this genome)]
1) Phosphoenolpyruvate => Oxaloacetate. Orthophosphate + Oxaloacetate <=> H2O + Phosphoenolpyruvate + CO2 (R00345, EC 4.1.1.31). Catalysed by phosphoenolpyruvate carboxylase: 129297958, 129311240, 129313078, 129315499, 129315500.
2) Oxaloacetate <=> L-Aspartate. L-Aspartate + 2-Oxoglutarate <=> Oxaloacetate + L-Glutamate (R00355, EC 2.6.1.1). Catalysed by aspartate aminotransferase, cytoplasmic: 129294138; aspartate aminotransferase, mitochondrial: 129315769, 129290435.
3) L-Aspartate <=> Oxaloacetate. Reaction R00355 (129294138, 129315769, 129290435), as in step 2 of module M00171.
4) Oxaloacetate => (S)-Malate. (S)-Malate + NAD+ <=> Oxaloacetate + NADH + H+ (R00342, EC 1.1.1.37). Catalysed by malate dehydrogenase: 129321884, 129309852, 129286896; malate dehydrogenase: 129293791, 129321112, 129323197, 129285698, 129315510.
5) (S)-Malate => Pyruvate. (S)-Malate + NAD+ <=> Pyruvate + CO2 + NADH + H+ (R00214, EC 1.1.1.39). Catalysed by malate dehydrogenase (decarboxylating): 129290321, 129290957.
6) Pyruvate <=> L-Alanine. L-Alanine + 2-Oxoglutarate <=> Pyruvate + L-Glutamate (R00258, EC 2.6.1.2). Catalysed by alanine transaminase: 129298106, 129298183; glutamate--glyoxylate aminotransferase: 129322369, 129298615.
7) L-Alanine <=> Pyruvate. Reaction R00258 (129298106, 129298183, 129322369, 129298615), as in step 6 of module M00171.
8) Pyruvate => Phosphoenolpyruvate. ATP + Pyruvate + Orthophosphate <=> AMP + Phosphoenolpyruvate + Diphosphate (R00206, EC 2.7.9.1). Catalysed by pyruvate, orthophosphate dikinase: 129308777.

[C4-dicarboxylic acid cycle, NADP - malic enzyme type (module M00172, complete in this genome)]
1) Phosphoenolpyruvate => Oxaloacetate. Reaction R00345 (129297958, 129311240, 129313078, 129315499, 129315500), as in step 1 of module M00171.
2) Oxaloacetate => (S)-Malate. (S)-Malate + NADP+ <=> Oxaloacetate + NADPH + H+ (R00343, EC 1.1.1.82). Catalysed by malate dehydrogenase (NADP+): 129292881, 129312899.
3) (S)-Malate <=> Pyruvate + CO2. (S)-Malate + NADP+ <=> Pyruvate + CO2 + NADPH + H+ (R00216, EC 1.1.1.40). Catalysed by malate dehydrogenase (oxaloacetate-decarboxylating)(NADP+): 129291631, 129300102, 129287954, 129303551, 129290720.
4) Pyruvate => Phosphoenolpyruvate. Reaction R00206 (129308777), as in step 8 of module M00171.

[Further reactions]
Oxaloacetate => Phosphoenolpyruvate. ATP + Oxaloacetate <=> ADP + Phosphoenolpyruvate + CO2 (R00341, EC 4.1.1.49). Catalysed by phosphoenolpyruvate carboxykinase (ATP): 129311183.

[Modules complete in this genome]
C4-dicarboxylic acid cycle, phosphoenolpyruvate carboxykinase type (M00170)
C4-dicarboxylic acid cycle, NAD - malic enzyme type (M00171)
C4-dicarboxylic acid cycle, NADP - malic enzyme type (M00172)
CAM (Crassulacean acid metabolism), dark (M00168)
Reductive pentose phosphate cycle (Calvin cycle) (M00165)
CAM (Crassulacean acid metabolism), light (M00169)
